One subsystem of Vibrio-natriegens-ATCC_14048-M9 (27410/27410-group-assigment-12), a genome-scale metabolic model of Vibrio natriegens NBRC 15636 = ATCC 14048 = DSM 759: 5 reactions and 3 genes.
The model file names no subsystems; reactions are grouped by the subsystem or pathway that their identifiers have in BiGG, VMH, KEGG or MetaCyc, so a group may be only a fragment of its pathway.

1. Fatty acid  CoA ligase  hexadecanoate, EC 6.2.1.3
   ATP + CoA + Hexadecanoate (n-C16:0) → AMP + Palmitoyl-CoA (n-C16:0CoA) + Diphosphate  (cytosol)
   Genes: WP_020334968.1 or WP_020335574.1 or WP_020335848.1

2. Fatty acid  CoA ligase  hexadecenoate
   ATP + CoA + Hexadecenoate (n-C16:1) → AMP + Hexadecenoyl-CoA (n-C16:1CoA) + Diphosphate  (cytosol)
   Genes: WP_020334968.1 or WP_020335574.1

3. Fatty acid  CoA ligase  octadecanoate, EC 6.2.1.3
   ATP + CoA + Octadecanoate (n-C18:0) → AMP + Diphosphate + Stearoyl-CoA (n-C18:0CoA)  (cytosol)
   Genes: WP_020334968.1

4. Fatty acid  CoA ligase  octadecenoate
   ATP + CoA + Octadecenoate (n-C18:1) → AMP + Octadecenoyl-CoA (n-C18:1CoA) + Diphosphate  (cytosol)
   Genes: WP_020334968.1 or WP_020335574.1

5. Fatty-acid--CoA ligase (octanoate), EC 6.2.1.3
   ATP + CoA + Octanoate (n-C8:0) → AMP + Octanoyl-CoA (n-C8:0CoA) + Diphosphate  (cytosol)
   Genes: WP_020334968.1

Genes: WP_020334968.1, WP_020335574.1, WP_020335848.1

Subsystem: Fatty acid activation